# Vesicle trafficking > ER export trafficking > protein cargo receptor activities

Organism: Avicennia marina
Source: MapMan bin assignment (PLAZA 5.0)

Vesicle trafficking > ER export trafficking > protein cargo receptor activities > P24 GPI-anchor protein cargo receptor complex (9):
- MSTRG.13429
- MSTRG.16522
- MSTRG.25388
- MSTRG.4064
- MSTRG.6632
- MSTRG.7003
- MSTRG.724
- MSTRG.7781
- MSTRG.9948

Vesicle trafficking > ER export trafficking > protein cargo receptor activities > membrane protein cargo receptor (CNIH) (5):
MSTRG.20750, MSTRG.12051, MSTRG.10831, MSTRG.1932, MSTRG.25555

Identifier: 22.1.2
Parent bin: Vesicle trafficking > ER export trafficking
Child terms with annotated genes: Vesicle trafficking > ER export trafficking > protein cargo receptor activities > P24 GPI-anchor protein cargo receptor complex (9); Vesicle trafficking > ER export trafficking > protein cargo receptor activities > membrane protein cargo receptor (CNIH) (5)
